Lipid metabolism > lipid degradation > fatty acid degradation > core beta-oxidation > acyl CoA oxidase (ACX)
Davidia involucrata, MapMan bin assignment (PLAZA 5.0)

Identifier: 5.7.3.2.1
Parent bin: Lipid metabolism > lipid degradation > fatty acid degradation > core beta-oxidation

Genes assigned to this bin (4):
Dinv09291, Dinv02425, Dinv21927, Dinv01494
